A KEGG organism pathway
Organism: Anas acuta (northern pintail) (Eukaryotes > Animals > Birds > Anseriformes)
Projected from a reference pathway through KEGG orthologs, so not all of it need apply to this organism.
Only part of this genome's gene assignments is listed here.

Reaction sequence 1:
1. Acyl-CoA + Acetyl-CoA => 3-Oxoacyl-CoA. Acyl-CoA + Acetyl-CoA <=> CoA + 3-Oxoacyl-CoA (R00391, EC 2.3.1.16). Catalysed by acetyl-CoA acyltransferase 2: ACAA2 (137846713); acetyl-CoA acyltransferase: HADHB (137855026).
2. 3-Oxoacyl-CoA <=> (3S)-3-Hydroxyacyl-CoA. (3S)-3-Hydroxyacyl-CoA + NAD+ <=> 3-Oxoacyl-CoA + NADH + H+ (R01778, EC 1.1.1.211, 1.1.1.35). Catalysed by 3-hydroxyacyl-CoA dehydrogenase: HADH (137856489); enoyl-CoA hydratase / long-chain 3-hydroxyacyl-CoA dehydrogenase: HADHA (137855024).
3. (3S)-3-Hydroxyacyl-CoA <=> trans-2,3-Dehydroacyl-CoA. (3S)-3-Hydroxyacyl-CoA <=> trans-2,3-Dehydroacyl-CoA + H2O (R02685, EC 4.2.1.17). Catalysed by enoyl-CoA hydratase: ECHS1 (137859136); enoyl-CoA hydratase / long-chain 3-hydroxyacyl-CoA dehydrogenase: HADHA.
4. trans-2,3-Dehydroacyl-CoA => Acyl-CoA. Acyl-CoA + NADP+ <=> trans-2,3-Dehydroacyl-CoA + NADPH + H+ (R07162, EC 1.3.1.38). Catalysed by mitochondrial enoyl-[acyl-carrier protein] reductase / trans-2-enoyl-CoA reductase: MECR (137843047).
5. From the substrate of step 1: Butanoyl-CoA + Acetyl-CoA => 3-Oxohexanoyl-CoA. Acetyl-CoA + Butanoyl-CoA <=> CoA + 3-Oxohexanoyl-CoA (R01177, EC 2.3.1.16). Catalysed by acetyl-CoA acyltransferase 2: ACAA2; acetyl-CoA acyltransferase: HADHB.
6. 3-Oxohexanoyl-CoA <=> (S)-Hydroxyhexanoyl-CoA. (S)-Hydroxyhexanoyl-CoA + NAD+ <=> 3-Oxohexanoyl-CoA + NADH + H+ (R04748, EC 1.1.1.211, 1.1.1.35). Catalysed by 3-hydroxyacyl-CoA dehydrogenase: HADH; enoyl-CoA hydratase / long-chain 3-hydroxyacyl-CoA dehydrogenase: HADHA.
7. (S)-Hydroxyhexanoyl-CoA <=> trans-Hex-2-enoyl-CoA. (S)-Hydroxyhexanoyl-CoA <=> trans-Hex-2-enoyl-CoA + H2O (R04749, EC 4.2.1.17). Catalysed by enoyl-CoA hydratase: ECHS1; enoyl-CoA hydratase / long-chain 3-hydroxyacyl-CoA dehydrogenase: HADHA.
8. trans-Hex-2-enoyl-CoA => Hexanoyl-CoA. trans-Hex-2-enoyl-CoA + NADPH + H+ <=> Hexanoyl-CoA + NADP+ (R06985, EC 1.3.1.38). Catalysed by mitochondrial enoyl-[acyl-carrier protein] reductase / trans-2-enoyl-CoA reductase: MECR.
9. Hexanoyl-CoA + Acetyl-CoA => 3-Oxooctanoyl-CoA. Hexanoyl-CoA + Acetyl-CoA <=> CoA + 3-Oxooctanoyl-CoA (R04747, EC 2.3.1.16). Catalysed by acetyl-CoA acyltransferase 2: ACAA2; acetyl-CoA acyltransferase: HADHB.
10. 3-Oxooctanoyl-CoA <=> (S)-3-Hydroxyoctanoyl-CoA. (S)-3-Hydroxyoctanoyl-CoA + NAD+ <=> 3-Oxooctanoyl-CoA + NADH + H+ (R04745, EC 1.1.1.211, 1.1.1.35). Catalysed by 3-hydroxyacyl-CoA dehydrogenase: HADH; enoyl-CoA hydratase / long-chain 3-hydroxyacyl-CoA dehydrogenase: HADHA.
11. (S)-3-Hydroxyoctanoyl-CoA <=> trans-Oct-2-enoyl-CoA. (S)-3-Hydroxyoctanoyl-CoA <=> trans-Oct-2-enoyl-CoA + H2O (R04746, EC 4.2.1.17). Catalysed by enoyl-CoA hydratase: ECHS1; enoyl-CoA hydratase / long-chain 3-hydroxyacyl-CoA dehydrogenase: HADHA.
12. trans-Oct-2-enoyl-CoA => Octanoyl-CoA. Octanoyl-CoA + NADP+ <=> trans-Oct-2-enoyl-CoA + NADPH + H+ (R03776, EC 1.3.1.38). Catalysed by mitochondrial enoyl-[acyl-carrier protein] reductase / trans-2-enoyl-CoA reductase: MECR.
13. Octanoyl-CoA + Acetyl-CoA => 3-Oxodecanoyl-CoA. Octanoyl-CoA + Acetyl-CoA <=> CoA + 3-Oxodecanoyl-CoA (R03778, EC 2.3.1.16). Catalysed by acetyl-CoA acyltransferase 2: ACAA2; acetyl-CoA acyltransferase: HADHB.
14. 3-Oxodecanoyl-CoA <=> (S)-Hydroxydecanoyl-CoA. (S)-Hydroxydecanoyl-CoA + NAD+ <=> 3-Oxodecanoyl-CoA + NADH + H+ (R04743, EC 1.1.1.211, 1.1.1.35). Catalysed by 3-hydroxyacyl-CoA dehydrogenase: HADH; enoyl-CoA hydratase / long-chain 3-hydroxyacyl-CoA dehydrogenase: HADHA.
15. (S)-Hydroxydecanoyl-CoA <=> trans-Dec-2-enoyl-CoA. (S)-Hydroxydecanoyl-CoA <=> trans-Dec-2-enoyl-CoA + H2O (R04744, EC 4.2.1.17). Catalysed by enoyl-CoA hydratase: ECHS1; enoyl-CoA hydratase / long-chain 3-hydroxyacyl-CoA dehydrogenase: HADHA.
16. trans-Dec-2-enoyl-CoA => Decanoyl-CoA. Decanoyl-CoA + NADP+ <=> trans-Dec-2-enoyl-CoA + NADPH + H+ (R04753, EC 1.3.1.38). Catalysed by mitochondrial enoyl-[acyl-carrier protein] reductase / trans-2-enoyl-CoA reductase: MECR.
17. Decanoyl-CoA + Acetyl-CoA => 3-Oxododecanoyl-CoA. Decanoyl-CoA + Acetyl-CoA <=> CoA + 3-Oxododecanoyl-CoA (R04742, EC 2.3.1.16). Catalysed by acetyl-CoA acyltransferase 2: ACAA2; acetyl-CoA acyltransferase: HADHB.
18. 3-Oxododecanoyl-CoA <=> (S)-3-Hydroxydodecanoyl-CoA. (S)-3-Hydroxydodecanoyl-CoA + NAD+ <=> 3-Oxododecanoyl-CoA + NADH + H+ (R04741, EC 1.1.1.211, 1.1.1.35). Catalysed by 3-hydroxyacyl-CoA dehydrogenase: HADH; enoyl-CoA hydratase / long-chain 3-hydroxyacyl-CoA dehydrogenase: HADHA.
19. (S)-3-Hydroxydodecanoyl-CoA <=> 2-trans-Dodecenoyl-CoA. (S)-3-Hydroxydodecanoyl-CoA <=> 2-trans-Dodecenoyl-CoA + H2O (R04170, EC 4.2.1.17). Catalysed by enoyl-CoA hydratase: ECHS1; enoyl-CoA hydratase / long-chain 3-hydroxyacyl-CoA dehydrogenase: HADHA.
20. 2-trans-Dodecenoyl-CoA => Lauroyl-CoA. Lauroyl-CoA + NADP+ <=> 2-trans-Dodecenoyl-CoA + NADPH + H+ (R03856, EC 1.3.1.38). Catalysed by mitochondrial enoyl-[acyl-carrier protein] reductase / trans-2-enoyl-CoA reductase: MECR.
21. Lauroyl-CoA + Acetyl-CoA => 3-Oxotetradecanoyl-CoA. Lauroyl-CoA + Acetyl-CoA <=> CoA + 3-Oxotetradecanoyl-CoA (R03858, EC 2.3.1.16). Catalysed by acetyl-CoA acyltransferase 2: ACAA2; acetyl-CoA acyltransferase: HADHB.
22. 3-Oxotetradecanoyl-CoA <=> (S)-3-Hydroxytetradecanoyl-CoA. (S)-3-Hydroxytetradecanoyl-CoA + NAD+ <=> 3-Oxotetradecanoyl-CoA + NADH (R04739, EC 1.1.1.211, 1.1.1.35). Catalysed by 3-hydroxyacyl-CoA dehydrogenase: HADH; enoyl-CoA hydratase / long-chain 3-hydroxyacyl-CoA dehydrogenase: HADHA.
23. (S)-3-Hydroxytetradecanoyl-CoA <=> trans-Tetradec-2-enoyl-CoA. (S)-3-Hydroxytetradecanoyl-CoA <=> trans-Tetradec-2-enoyl-CoA + H2O (R04740, EC 4.2.1.17). Catalysed by enoyl-CoA hydratase: ECHS1; enoyl-CoA hydratase / long-chain 3-hydroxyacyl-CoA dehydrogenase: HADHA.
24. trans-Tetradec-2-enoyl-CoA => Tetradecanoyl-CoA. Tetradecanoyl-CoA + NADP+ <=> trans-Tetradec-2-enoyl-CoA + NADPH + H+ (R03989, EC 1.3.1.38). Catalysed by mitochondrial enoyl-[acyl-carrier protein] reductase / trans-2-enoyl-CoA reductase: MECR.
25. Tetradecanoyl-CoA + Acetyl-CoA => 3-Oxopalmitoyl-CoA. Tetradecanoyl-CoA + Acetyl-CoA <=> CoA + 3-Oxopalmitoyl-CoA (R03991, EC 2.3.1.16). Catalysed by acetyl-CoA acyltransferase 2: ACAA2; acetyl-CoA acyltransferase: HADHB.
26. 3-Oxopalmitoyl-CoA <=> (S)-3-Hydroxyhexadecanoyl-CoA. (S)-3-Hydroxyhexadecanoyl-CoA + NAD+ <=> 3-Oxopalmitoyl-CoA + NADH + H+ (R04737, EC 1.1.1.211, 1.1.1.35). Catalysed by 3-hydroxyacyl-CoA dehydrogenase: HADH; enoyl-CoA hydratase / long-chain 3-hydroxyacyl-CoA dehydrogenase: HADHA.
27. (S)-3-Hydroxyhexadecanoyl-CoA <=> trans-Hexadec-2-enoyl-CoA. (S)-3-Hydroxyhexadecanoyl-CoA <=> trans-Hexadec-2-enoyl-CoA + H2O (R04738, EC 4.2.1.17). Catalysed by enoyl-CoA hydratase: ECHS1; enoyl-CoA hydratase / long-chain 3-hydroxyacyl-CoA dehydrogenase: HADHA.
28. trans-Hexadec-2-enoyl-CoA => Palmitoyl-CoA. Palmitoyl-CoA + NADP+ <=> trans-Hexadec-2-enoyl-CoA + NADPH + H+ (R01278, EC 1.3.1.38). Catalysed by mitochondrial enoyl-[acyl-carrier protein] reductase / trans-2-enoyl-CoA reductase: MECR.

Further reactions:
* Palmitoyl-CoA => Hexadecanoic acid. Palmitoyl-CoA + H2O <=> CoA + Hexadecanoic acid (R01274, EC 3.1.2.2, 3.1.2.22). Catalysed by palmitoyl-protein thioesterase: PPT1 (137842939); acyl-coenzyme A thioesterase 7: ACOT7 (137843440).
* Malonyl-CoA + Very-long-chain acyl-CoA => Very-long-chain 3-oxoacyl-CoA. Very-long-chain acyl-CoA + Malonyl-CoA <=> Very-long-chain 3-oxoacyl-CoA + CO2 + CoA (R10825, EC 2.3.1.199). Catalysed by elongation of very long chain fatty acids protein 6: ELOVL6 (137856515), ELOVL3 (137859953); elongation of very long chain fatty acids protein 5: ELOVL5 (137854662); elongation of very long chain fatty acids protein 4: 137841420, ELOVL4 (137854547); elongation of very long chain fatty acids protein 7: ELOVL7 (137848109).
* Very-long-chain 3-oxoacyl-CoA => Very-long-chain (3R)-3-hydroxyacyl-CoA. Very-long-chain (3R)-3-hydroxyacyl-CoA + NADP+ <=> Very-long-chain 3-oxoacyl-CoA + NADPH + H+ (R10826, EC 1.1.1.330). Catalysed by 17beta-estradiol 17-dehydrogenase / very-long-chain 3-oxoacyl-CoA reductase: HSD17B12 (137857767).
* Very-long-chain (3R)-3-hydroxyacyl-CoA => Very-long-chain trans-2,3-dehydroacyl-CoA. Very-long-chain (3R)-3-hydroxyacyl-CoA <=> Very-long-chain trans-2,3-dehydroacyl-CoA + H2O (R10827, EC 4.2.1.134). Catalysed by very-long-chain (3R)-3-hydroxyacyl-CoA dehydratase: HACD4 (137847662), HACD1 (137852265), HACD2 (137858986), HACD3 (137862907).
* Very-long-chain trans-2,3-dehydroacyl-CoA => Long-chain acyl-CoA. Very-long-chain acyl-CoA + NADP+ <=> Very-long-chain trans-2,3-dehydroacyl-CoA + NADPH + H+ (R10828, EC 1.3.1.93). Catalysed by very-long-chain enoyl-CoA reductase: TECR (137860132).
* Long-chain acyl-CoA => Long-chain fatty acid. Long-chain acyl-CoA + H2O <=> Long-chain fatty acid + CoA (R09450, EC 3.1.2.2). Catalysed by acyl-coenzyme A thioesterase THEM4: 137845441; acyl-coenzyme A thioesterase 7: ACOT7; acyl-coenzyme A thioesterase MBLAC2: MBLAC2 (137848695).

The pathway described above: Fatty acid elongation - Anas acuta (northern pintail)
KEGG pathway aacu00062
Class: Metabolism > Lipid metabolism

Modules complete in this genome:
* Fatty acid elongation in endoplasmic reticulum (M00415)
* Fatty acid elongation in mitochondria (M00085)
